Glycolysis in Fregata magnificens

Class: Carbohydrate degradation. Proteins placed by automatic annotation (unreviewed entries).

Sub-pathway: D-glyceraldehyde 3-phosphate and glycerone phosphate from D-glucose
Step 1 of 4: hexokinase (EC 2.7.1.1); glucokinase (EC 2.7.1.2). Genes: Hk1_1 (FREMAG_R09869, A0A850VJL5)
  D-glucose + ATP = D-glucose 6-phosphate + ADP + H(+) [RHEA:17825]
  a D-hexose + ATP = a D-hexose 6-phosphate + ADP + H(+) [RHEA:22740]
Step 1 of 4: hexokinase (EC 2.7.1.1); glucokinase (EC 2.7.1.2). Genes: Hk2 (FREMAG_R00214, A0A850VKS3), Hk1_0 (FREMAG_R09865, A0A850VML1)
  D-glucose + ATP = D-glucose 6-phosphate + ADP + H(+) [RHEA:17825]
  a D-hexose + ATP = a D-hexose 6-phosphate + ADP + H(+) [RHEA:22740]
  D-fructose + ATP = D-fructose 6-phosphate + ADP + H(+) [RHEA:16125]
Step 1 of 4: hexokinase (EC 2.7.1.1); glucokinase (EC 2.7.1.2); mannokinase (EC 2.7.1.7). Genes: Gck (FREMAG_R01881, A0A850VTB4)
  D-glucose + ATP = D-glucose 6-phosphate + ADP + H(+) [RHEA:17825]
  a D-hexose + ATP = a D-hexose 6-phosphate + ADP + H(+) [RHEA:22740]
  D-fructose + ATP = D-fructose 6-phosphate + ADP + H(+) [RHEA:16125]
  D-mannose + ATP = D-mannose 6-phosphate + ADP + H(+) [RHEA:11028]
Step 2 of 4: glucose-6-phosphate isomerase (EC 5.3.1.9). Genes: Gpi (FREMAG_R05518, A0A850WMC4)
  alpha-D-glucose 6-phosphate = beta-D-fructose 6-phosphate [RHEA:11816]
Step 3 of 4: 6-phosphofructokinase (EC 2.7.1.11). Genes: Pfkp (FREMAG_R11057, A0A850VI35), Pfkm (FREMAG_R04147, A0A850W4Y2), Pfkl_1 (FREMAG_R00446, A0A850WDJ1), Pfkl_0 (FREMAG_R00444, A0A850WF15)
  beta-D-fructose 6-phosphate + ATP = beta-D-fructose 1,6-bisphosphate + ADP + H(+) [RHEA:16109]
Step 4 of 4: fructose-bisphosphate aldolase (EC 4.1.2.13). Genes: Aldoc (FREMAG_R06107, A0A850VIR3), Aldob (FREMAG_R06225, A0A850VX63), Aldoa (FREMAG_R13564, A0A850W3I4)
  beta-D-fructose 1,6-bisphosphate = D-glyceraldehyde 3-phosphate + dihydroxyacetone phosphate [RHEA:14729]

Sub-pathway: D-glyceraldehyde 3-phosphate from glycerone phosphate
Step 1 of 1: triose-phosphate isomerase (EC 5.3.1.1); methylglyoxal synthase (EC 4.2.3.3). Genes: Tpi1 (FREMAG_R01397, A0A850VP48)
  D-glyceraldehyde 3-phosphate = dihydroxyacetone phosphate [RHEA:18585]
  dihydroxyacetone phosphate = methylglyoxal + phosphate [RHEA:17937]

Sub-pathway: pyruvate from D-glyceraldehyde 3-phosphate
Step 1 of 5: glyceraldehyde-3-phosphate dehydrogenase (phosphorylating) (EC 1.2.1.12); glyceraldehyde-3-phosphate dehydrogenase (NAD(P)(+)) (phosphorylating) (EC 1.2.1.59). Genes: Gapdh (FREMAG_R12609, A0A850VX06)
  D-glyceraldehyde 3-phosphate + phosphate + NAD(+) = (2R)-3-phospho-glyceroyl phosphate + NADH + H(+) [RHEA:10300]
  S-nitroso-L-cysteinyl-[GAPDH] + L-cysteinyl-[protein] = L-cysteinyl-[GAPDH] + S-nitroso-L-cysteinyl-[protein] [RHEA:66684]
Step 2 of 5: phosphoglycerate kinase (EC 2.7.2.3). Genes: Pgk (FREMAG_R04480, A0A850W973)
  (2R)-3-phosphoglycerate + ATP = (2R)-3-phospho-glyceroyl phosphate + ADP [RHEA:14801]
Step 4 of 5: phosphopyruvate hydratase (EC 4.2.1.11). Genes: Eno1 (FREMAG_R06180, A0A850WRV7)
  (2R)-2-phosphoglycerate = phosphoenolpyruvate + H2O [RHEA:10164]
Step 5 of 5: pyruvate kinase (EC 2.7.1.40). Genes: Pkm (FREMAG_R08582, A0A850W5N5)
  pyruvate + ATP = phosphoenolpyruvate + ADP + H(+) [RHEA:18157]

Not placed at a step:
Other members. Genes: Eno2 (FREMAG_R01398, A0A850VS34)
